# Slc4a2
Organism: Mus musculus (translated from human by orthology)
Identifier: A0A0R4J101

Regulation collected from pathway and interaction resources:
1. Egr1 (Early growth response protein 1) induces transcription of Slc4a2 [ExTRI, NTNU.Curated, PAZAR, SIGNOR, TRRUST, DoRothEA confidence A; PMID 22228178, 23121767]
2. Ar (Androgen receptor) regulates transcription of Slc4a2 [HTRIdb; PMID 20610535]
3. Myc (Myc proto-oncogene protein) induces transcription of Slc4a2 [DoRothEA-A, HTRI, HTRIdb, RegNetwork, TRED, DoRothEA confidence A; PMID 12695333]
4. Sp1 induces transcription of Slc4a2 [ExTRI, TRRUST, DoRothEA confidence D; PMID 23121767]